# LOC107420791 targets

Organism: Ziziphus jujuba
Source: PlantRegMap
Method: promoter motif matches that lie in conserved elements or pass the FunTFBS conservation filter

Targets with a functional binding site (FunTFBS) (11):
LOC107433345, LOC107429292, LOC107421906, LOC107404178, LOC107431356, LOC107433623, LOC107403899, LOC107424019, LOC107415347, LOC107428837, LOC107407389

Targets with a motif in a conserved element (43):
LOC107403522, LOC107404173, LOC107404197, LOC107404248, LOC107405125, LOC107405130, LOC107405410, LOC107405510, LOC107405526, LOC107407130, LOC107411109, LOC107411904, LOC107412267, LOC107419324, LOC107422165, LOC107422953, LOC107422959, LOC107424501, LOC107424504, LOC107424989, LOC107425122, LOC107426149, LOC107426919, LOC107427216, LOC107427919,
LOC107428252, LOC107429332, LOC107429599, LOC107429636, LOC107430113, LOC107430240, LOC107430343, LOC107430590, LOC107431204, LOC107431858, LOC107431966, LOC107432377, LOC107432485, LOC107432741, LOC107433978, LOC107434115, LOC107435181, TRNAL-UAA

Product: probable WRKY transcription factor 31
